# RNA biosynthesis > transcriptional regulation > B3  transcription factor superfamily > transcription factor (RAV/NGATHA)

Organism: Chenopodium quinoa
Source: MapMan bin assignment (PLAZA 5.0)

Genes assigned to this bin (9):
- AUR62010700
- LOC110729974 (B3 domain-containing protein At2g36080-like)
- AUR62019948
- AUR62023866
- LOC110702259 (AP2/ERF and B3 domain-containing transcription factor At1g50680-like)
- AUR62002318
- AUR62028488
- AUR62007085
- LOC110691264 (AP2/ERF and B3 domain-containing transcription factor RAV1-like)

Identifier: 15.5.5.3
Parent bin: RNA biosynthesis > transcriptional regulation > B3  transcription factor superfamily
